Organism: Beta vulgaris subsp. vulgaris
Source: MapMan bin assignment (MapMan store resource 534)

Genes assigned to this bin (1):
- bv5_122800_adre

MapMan bin: Cellular respiration > oxidative phosphorylation > NADH dehydrogenase complex > non-core modules > beta subcomplex > component NDUFB8/ASHI
Identifier: 2.4.1.4.2.7
Parent bin: Cellular respiration > oxidative phosphorylation > NADH dehydrogenase complex > non-core modules > beta subcomplex
